# Pentose phosphate pathway - Maribacter sp. HTCC2170
KEGG pathway fbc00030
Organism: Maribacter sp. HTCC2170 (Prokaryotes > Bacteria > Bacteroidota > Maribacter)
Genes are placed on KEGG's reference pathway by orthology. The organism may not use every step.
Class: Metabolism > Carbohydrate metabolism

The pentose phosphate pathway is a process of glucose turnover that produces NADPH as reducing equivalents and pentoses as essential parts of nucleotides. There are two different phases in the pathway. One is irreversible oxidative phase in which glucose-6P is converted to ribulose-5P by oxidative decarboxylation, and NADPH is generated. The other is reversible non-oxidative phase in which phosphorylated sugars are interconverted to generate xylulose-5P, ribulose-5P, and ribose-5P. Phosphoribosyl pyrophosphate (PRPP) formed from ribose-5P is an activated compound used in the biosynthesis of histidine and purine/pyrimidine nucleotides. This pathway map also shows the Entner-Doudoroff pathway where 6-P-gluconate is dehydrated and then cleaved into pyruvate and glyceraldehyde-3P.

## Pentose phosphate pathway, non-oxidative phase, fructose-6P => ribose-5P (module M00007, complete in this genome)
1. D-Fructose 6-phosphate + D-Glyceraldehyde 3-phosphate <=> D-Erythrose 4-phosphate + D-Xylulose 5-phosphate (R01067, EC 2.2.1.1). Catalysed by transketolase: FB2170_14593.
2. D-Erythrose 4-phosphate + D-Fructose 6-phosphate <=> Sedoheptulose 7-phosphate + D-Glyceraldehyde 3-phosphate. Sedoheptulose 7-phosphate + D-Glyceraldehyde 3-phosphate <=> D-Erythrose 4-phosphate + D-Fructose 6-phosphate (R08575, EC 2.2.1.2). Catalysed by transaldolase: FB2170_13181.
3. Sedoheptulose 7-phosphate + D-Glyceraldehyde 3-phosphate <=> D-Ribose 5-phosphate + D-Xylulose 5-phosphate (R01641, EC 2.2.1.1). Catalysed by transketolase: FB2170_14593.
4. D-Xylulose 5-phosphate <=> D-Ribulose 5-phosphate. D-Ribulose 5-phosphate <=> D-Xylulose 5-phosphate (R01529, EC 5.1.3.1). Catalysed by ribulose-phosphate 3-epimerase: FB2170_16851.
5. D-Ribulose 5-phosphate <=> D-Ribose 5-phosphate. D-Ribose 5-phosphate <=> D-Ribulose 5-phosphate (R01056, EC 5.3.1.6). Catalysed by ribose 5-phosphate isomerase B: FB2170_05975.

## Pentose phosphate pathway (Pentose phosphate cycle) (module M00004, partly present)
1. beta-D-Glucose 6-phosphate => D-Glucono-1,5-lactone 6-phosphate. Reaction R02736 or R10907. No gene is listed for this step.
2. D-Glucono-1,5-lactone 6-phosphate => 6-Phospho-D-gluconate. D-Glucono-1,5-lactone 6-phosphate + H2O <=> 6-Phospho-D-gluconate (R02035, EC 3.1.1.31). Catalysed by 6-phosphogluconolactonase: FB2170_03880, FB2170_05130.
3. 6-Phospho-D-gluconate => D-Ribulose 5-phosphate. 6-Phospho-D-gluconate + NADP+ <=> D-Ribulose 5-phosphate + CO2 + NADPH + H+ (R01528, EC 1.1.1.44). Catalysed by 6-phosphogluconate dehydrogenase: FB2170_13818. Alternatively: 6-Phospho-D-gluconate + NAD+ <=> D-Ribulose 5-phosphate + CO2 + NADH + H+ (R10221, EC 1.1.1.343). Catalysed by 6-phosphogluconate dehydrogenase: FB2170_13818.
4. D-Ribulose 5-phosphate <=> D-Xylulose 5-phosphate. Reaction R01529 (FB2170_16851), as in step 4 of module M00007.
5. From the product of step 3: D-Ribulose 5-phosphate <=> D-Ribose 5-phosphate. Reaction R01056 (FB2170_05975), as in step 5 of module M00007.
6. D-Ribose 5-phosphate + D-Xylulose 5-phosphate <=> Sedoheptulose 7-phosphate + D-Glyceraldehyde 3-phosphate. Reaction R01641 (FB2170_14593), as in step 3 of module M00007.
7. Sedoheptulose 7-phosphate + D-Glyceraldehyde 3-phosphate <=> D-Erythrose 4-phosphate + D-Fructose 6-phosphate. Reaction R08575 (FB2170_13181), as in step 2 of module M00007.
8. D-Erythrose 4-phosphate + D-Xylulose 5-phosphate <=> D-Fructose 6-phosphate + D-Glyceraldehyde 3-phosphate. Reaction R01067 (FB2170_14593), as in step 1 of module M00007.
9. D-Fructose 6-phosphate <=> alpha-D-Glucose 6-phosphate. alpha-D-Glucose 6-phosphate <=> D-Fructose 6-phosphate (R13199, EC 5.3.1.9). Catalysed by glucose-6-phosphate isomerase: FB2170_07155.
10. alpha-D-Glucose 6-phosphate <=> beta-D-Glucose 6-phosphate (R02739, EC 5.3.1.9). Catalysed by glucose-6-phosphate isomerase: FB2170_07155.

## Formaldehyde assimilation, ribulose monophosphate pathway (module M00345, partly present)
1. D-Ribulose 5-phosphate + Formaldehyde <=> D-arabino-Hex-3-ulose 6-phosphate. Reaction R05338. No gene is listed for this step.
2. D-arabino-Hex-3-ulose 6-phosphate <=> D-Fructose 6-phosphate. Reaction R05339. No gene is listed for this step.
3. D-Fructose 6-phosphate => D-Fructose 1,6-bisphosphate. ATP + D-Fructose 6-phosphate <=> ADP + D-Fructose 1,6-bisphosphate (R00756, EC 2.7.1.11). Catalysed by 6-phosphofructokinase 1: FB2170_09866, FB2170_16991.
4. D-Fructose 1,6-bisphosphate <=> D-Glyceraldehyde 3-phosphate. D-Fructose 1,6-bisphosphate <=> Glycerone phosphate + D-Glyceraldehyde 3-phosphate (R01068, EC 4.1.2.13). Catalysed by fructose-bisphosphate aldolase, class II: FB2170_16791.

## Further reactions
* 2-Dehydro-3-deoxy-6-phospho-D-gluconate <=> D-Glyceraldehyde 3-phosphate + Pyruvate (R05605, EC 4.1.2.14). Catalysed by 2-dehydro-3-deoxyphosphogluconate aldolase / (4S)-4-hydroxy-2-oxoglutarate aldolase: FB2170_02040, FB2170_15053.
* D-Ribose 5-phosphate <=> 5-Phospho-alpha-D-ribose 1-diphosphate. ATP + D-Ribose 5-phosphate <=> AMP + 5-Phospho-alpha-D-ribose 1-diphosphate (R01049, EC 2.7.6.1). Catalysed by ribose-phosphate pyrophosphokinase: FB2170_04160.
* 2-Dehydro-3-deoxy-D-gluconate => 2-Dehydro-3-deoxy-6-phospho-D-gluconate. ATP + 2-Dehydro-3-deoxy-D-gluconate <=> ADP + 2-Dehydro-3-deoxy-6-phospho-D-gluconate (R01541, EC 2.7.1.45). Catalysed by 2-dehydro-3-deoxygluconokinase: FB2170_02035, FB2170_15058.
* D-Glyceraldehyde 3-phosphate => 3-Phospho-D-glycerate. D-Glyceraldehyde 3-phosphate + NADP+ + H2O <=> 3-Phospho-D-glycerate + NADPH + H+ (R01058, EC 1.2.1.9). Catalysed by glyceraldehyde-3-phosphate dehydrogenase (NADP+): FB2170_12276.
* D-Fructose 1,6-bisphosphate => D-Fructose 6-phosphate. D-Fructose 1,6-bisphosphate + H2O <=> D-Fructose 6-phosphate + Orthophosphate (R00762, EC 3.1.3.11). Catalysed by fructose-1,6-bisphosphatase I: FB2170_04280.
* alpha-D-Glucose 6-phosphate <=> beta-D-Fructose 6-phosphate (R02740, EC 5.3.1.9). Catalysed by glucose-6-phosphate isomerase: FB2170_07155.
* D-Gluconic acid => 6-Phospho-D-gluconate. ATP + D-Gluconic acid <=> ADP + 6-Phospho-D-gluconate (R01737, EC 2.7.1.12). Catalysed by gluconokinase: FB2170_13331.
* D-Glucono-1,5-lactone => D-Gluconic acid. D-Glucono-1,5-lactone + H2O <=> D-Gluconic acid (R01519, EC 3.1.1.17). Catalysed by gluconolactonase: FB2170_00750, FB2170_02055.
* alpha-D-Ribose 1-phosphate <=> D-Ribose 5-phosphate (R01057, EC 5.4.2.2). Catalysed by phosphoglucomutase: FB2170_13878.
* beta-D-Glucose <=> D-Glucono-1,5-lactone. beta-D-Glucose + NAD+ <=> D-Glucono-1,5-lactone + NADH + H+ (R01520, EC 1.1.1.47). Catalysed by glucose 1-dehydrogenase: FB2170_03885.
* beta-D-Glucose <=> D-Glucono-1,5-lactone. beta-D-Glucose + NADP+ <=> D-Glucono-1,5-lactone + NADPH + H+ (R01521, EC 1.1.1.47). Catalysed by glucose 1-dehydrogenase: FB2170_03885.
* 2-Deoxy-D-ribose 5-phosphate <=> D-Glyceraldehyde 3-phosphate. 2-Deoxy-D-ribose 5-phosphate <=> D-Glyceraldehyde 3-phosphate + Acetaldehyde (R01066, EC 4.1.2.4). Catalysed by deoxyribose-phosphate aldolase: FB2170_00400.
* D-Glucose => D-Glucono-1,5-lactone. D-Glucose + Ubiquinone <=> D-Glucono-1,5-lactone + Ubiquinol (R06620, EC 1.1.5.2). Catalysed by quinoprotein glucose dehydrogenase: FB2170_06055.

## Compounds on the reference map, across all species
Pyruvate; D-Glucose; D-Fructose 6-phosphate; D-Ribose 5-phosphate; D-Glyceraldehyde 3-phosphate; 5-Phospho-alpha-D-ribose 1-diphosphate; D-Ribose; 3-Phospho-D-glycerate; D-Glucono-1,5-lactone; D-Ribulose 5-phosphate; 2-Dehydro-3-deoxy-D-gluconate; beta-D-Glucose; D-Xylulose 5-phosphate; D-Gluconic acid; D-Glycerate; D-Erythrose 4-phosphate; 6-Phospho-D-gluconate; D-Fructose 1,6-bisphosphate; D-Glyceraldehyde; alpha-D-Ribose 1-phosphate; 2-Phospho-D-glycerate; alpha-D-Glucose 6-phosphate; 2-Deoxy-D-ribose 1-phosphate; 2-Deoxy-D-ribose 5-phosphate; D-Ribose 1,5-bisphosphate; beta-D-Glucose 6-phosphate; D-Ribulose 1,5-bisphosphate; 6-Phospho-2-dehydro-D-gluconate; D-Glucono-1,5-lactone 6-phosphate; Deoxyribose; Sedoheptulose; 2-Amino-2-deoxy-D-gluconate; 2-Dehydro-3-deoxy-6-phospho-D-gluconate; Sedoheptulose 7-phosphate; D-arabino-Hex-3-ulose 6-phosphate; 2-Keto-D-gluconic acid; D-Glucosaminate-6-phosphate

## Modules complete in this genome
* PRPP biosynthesis, ribose-5P => PRPP (M00005)
* Pentose phosphate pathway, non-oxidative phase, fructose-6P => ribose-5P (M00007)
* Galacturonate degradation, bacteria, galacturonate => pyruvate + glyceraldehyde-3P (M00631)

## Related pathways
* Glycolysis / Gluconeogenesis; Pentose and glucuronate interconversions; Galactose metabolism; Purine metabolism; Pyrimidine metabolism; Histidine metabolism; Glyoxylate and dicarboxylate metabolism; Vitamin B6 metabolism
